Histidine biosynthesis in Candidatus Trichorickettsia mobilis

Genome GCF_963422225.1 (Alphaproteobacteria); 1 of 11 orthologous groups present.

- PrsA, Phosphoribosylpyrophosphate synthetase (COG0462; EC 2.7.6.1): R2I74_RS00790 (WP_316353201.1, 301 aa)
Not found in this genome: HisG (COG0040), HisI2 (COG0140), HisI1 (COG0139), HisA (COG0106), HisF (COG0107), HisH (COG0118), HisB2 (COG0131), HisB1/GmhB (COG0241), HIS2 (COG1387), HisD (COG0141)
